# Cell cycle organisation > cell cycle control > cyclin-dependent regulation > cyclin-dependent protein kinase complex

Organism: Daucus carota
Source: MapMan bin assignment (PLAZA 5.0)

Cell cycle organisation > cell cycle control > cyclin-dependent regulation > cyclin-dependent protein kinase complex > catalytic component CDKA (3):
DCAR_030767, DCAR_030766, DCAR_027357

Cell cycle organisation > cell cycle control > cyclin-dependent regulation > cyclin-dependent protein kinase complex > catalytic component CDKB (3):
DCAR_009858, DCAR_017620, DCAR_023957

Cell cycle organisation > cell cycle control > cyclin-dependent regulation > cyclin-dependent protein kinase complex > catalytic component CDKC (2):
- DCAR_014217
- DCAR_014220

Cell cycle organisation > cell cycle control > cyclin-dependent regulation > cyclin-dependent protein kinase complex > catalytic component CDKD (1):
- DCAR_011379

Cell cycle organisation > cell cycle control > cyclin-dependent regulation > cyclin-dependent protein kinase complex > catalytic component CDKE (1):
- DCAR_022245

Cell cycle organisation > cell cycle control > cyclin-dependent regulation > cyclin-dependent protein kinase complex > catalytic component CDKF (1):
- DCAR_006483

Cell cycle organisation > cell cycle control > cyclin-dependent regulation > cyclin-dependent protein kinase complex > catalytic component CDKG (3):
- DCAR_009069
- DCAR_026477
- DCAR_026476

Cell cycle organisation > cell cycle control > cyclin-dependent regulation > cyclin-dependent protein kinase complex > scaffolding component CKS (2):
DCAR_018757, DCAR_015501

Identifier: 13.1.1.2
Parent bin: Cell cycle organisation > cell cycle control > cyclin-dependent regulation
Child terms with annotated genes: Cell cycle organisation > cell cycle control > cyclin-dependent regulation > cyclin-dependent protein kinase complex > catalytic component CDKA (3); Cell cycle organisation > cell cycle control > cyclin-dependent regulation > cyclin-dependent protein kinase complex > catalytic component CDKB (3); Cell cycle organisation > cell cycle control > cyclin-dependent regulation > cyclin-dependent protein kinase complex > catalytic component CDKC (2); Cell cycle organisation > cell cycle control > cyclin-dependent regulation > cyclin-dependent protein kinase complex > catalytic component CDKD (1); Cell cycle organisation > cell cycle control > cyclin-dependent regulation > cyclin-dependent protein kinase complex > catalytic component CDKE (1); Cell cycle organisation > cell cycle control > cyclin-dependent regulation > cyclin-dependent protein kinase complex > catalytic component CDKF (1); Cell cycle organisation > cell cycle control > cyclin-dependent regulation > cyclin-dependent protein kinase complex > catalytic component CDKG (3); Cell cycle organisation > cell cycle control > cyclin-dependent regulation > cyclin-dependent protein kinase complex > scaffolding component CKS (2)
